xylan biosynthesis

Organism: Zea mays CML52
Source: MaizeGDB_E2P2_CML52 E2P2 pathway table (computationally predicted pathway/genome database)

Reaction steps:
1. UDP-α-D-xylose + a (1→4)-β-D-xylan => UDP + a (1→4)-β-D-xylan (EC 2.4.2.24; RXN-9104)
   enzyme: 1,4-beta-D-xylan synthase, encoded by Zm00019ab013620, Zm00019ab024610, Zm00019ab042220, Zm00019ab046660, Zm00019ab064710, Zm00019ab066410, Zm00019ab087170, Zm00019ab088170, Zm00019ab088410, Zm00019ab103680, Zm00019ab108610, Zm00019ab147790, Zm00019ab162510, Zm00019ab166960, Zm00019ab193920, Zm00019ab215420, Zm00019ab223160, Zm00019ab255290, Zm00019ab263060, Zm00019ab283610, Zm00019ab285680, Zm00019ab311950, Zm00019ab311970, Zm00019ab311980, Zm00019ab320710, Zm00019ab321250, Zm00019ab330840, Zm00019ab342940, Zm00019ab366470, Zm00019ab369760, Zm00019ab383360, Zm00019ab385950, Zm00019ab385960, Zm00019ab396380, Zm00019ab402130, Zm00019ab405460, Zm00019ab418380, Zm00019ab428040, Zm00019ab429680, Zm00019ab431950, Zm00019ab433520
2. UDP-α-D-glucuronate + a (1→4)-β-D-xylan => a glucuronoxylan + UDP (EC 2.4.1; RXN-9094)
   no enzyme is linked to this step in the database
3. UDP-β-L-arabinopyranose + a (1→4)-β-D-xylan => an arabinoxylan + UDP (EC 2.4.2; RXN-9093)
   no enzyme is linked to this step in the database
   follows step 1

Genes (41): Zm00019ab013620, Zm00019ab024610, Zm00019ab042220, Zm00019ab046660, Zm00019ab064710, Zm00019ab066410, Zm00019ab087170, Zm00019ab088170, Zm00019ab088410, Zm00019ab103680, Zm00019ab108610, Zm00019ab147790, Zm00019ab162510, Zm00019ab166960, Zm00019ab193920, Zm00019ab215420, Zm00019ab223160, Zm00019ab255290, Zm00019ab263060, Zm00019ab283610, Zm00019ab285680, Zm00019ab311950, Zm00019ab311970, Zm00019ab311980, Zm00019ab320710, Zm00019ab321250, Zm00019ab330840, Zm00019ab342940, Zm00019ab366470, Zm00019ab369760, Zm00019ab383360, Zm00019ab385950, Zm00019ab385960, Zm00019ab396380, Zm00019ab402130, Zm00019ab405460, Zm00019ab418380, Zm00019ab428040, Zm00019ab429680, Zm00019ab431950, Zm00019ab433520

Identifier: PWY-5800
Pathway class: Secondary Cell Wall
Linked pathways: UDP-α-D-xylose -> UDP-α-D-xylose biosynthesis
Evidence in the reference record: experimental
References: PMID 17944810

Summary (from the reference record of this pathway):
Xylans are a major group of hemicellulose present in the plant cell wall especially in the secondary cell wall and considered to be the second most abundant biopolymer in the plant kingdom. They consist of an β-(1- 4) linked D-xylosyl back bone partially substituted on C2 or C3 position with α- linked L-arabinose or acetyl esters or 4-O-methyl D-glucuronate or D-glucuronate. The ratio and type of substitution vary from plant to plant and even between cell types with in the same plant. While the primary cell walls of dicot plants have α-D-glucuronate (GlcA) and/or 4-O-methyl-α-D-glucuronate (4-O-Me-GlcA) residues as at O-2 of one out of every 6 to 12 xylosyl residue, the xylans in primary walls of grasses have abundant α-L-arabinofuranosyl side chains attached through (1-3) and (1-2) linkages and have only a small amount of glucuronosyl side chains[PMID 11469588].
